Lipid IV(A) biosynthesis in Tahibacter aquaticus

Class: Glycolipid biosynthesis. Proteins placed by automatic annotation (unreviewed entries).

Sub-pathway: lipid IV(A) from (3R)-3-hydroxytetradecanoyl-[acyl-carrier-protein] and UDP-N-acetyl-alpha-D-glucosamine
Step 1 of 6: acyl-[acyl-carrier-protein]--UDP-N-acetylglucosamine O-acyltransferase (EC 2.3.1.129). Genes: lpxA (DFR29_10620, A0A4R6YYD7)
  a (3R)-hydroxyacyl-[ACP] + UDP-N-acetyl-alpha-D-glucosamine = a UDP-3-O-[(3R)-3-hydroxyacyl]-N-acetyl-alpha-D-glucosamine + holo-[ACP] [RHEA:67812]
Step 2 of 6: UDP-3-O-acyl-N-acetylglucosamine deacetylase (EC 3.5.1.108). Genes: lpxC (DFR29_101343, A0A4R6Z9W7)
  a UDP-3-O-[(3R)-3-hydroxyacyl]-N-acetyl-alpha-D-glucosamine + H2O = a UDP-3-O-[(3R)-3-hydroxyacyl]-alpha-D-glucosamine + acetate [RHEA:67816]
Step 4 of 6: UDP-2,3-diacylglucosamine diphosphatase (EC 3.6.1.54). Genes: lpxH (DFR29_12735, A0A4R6YIH5)
  UDP-2-N,3-O-bis[(3R)-3-hydroxytetradecanoyl]-alpha-D-glucosamine + H2O = 2-N,3-O-bis[(3R)-3-hydroxytetradecanoyl]-alpha-D-glucosaminyl 1-phosphate + UMP + 2 H(+) [RHEA:25213]
Step 6 of 6: tetraacyldisaccharide 4'-kinase (EC 2.7.1.130). Genes: lpxK (DFR29_106286, A0A4R6YZ18)
  a lipid A disaccharide + ATP = a lipid IVA + ADP + H(+) [RHEA:67840]
